Heme O biosynthesis in Paenirhizobium naphthalenivorans

Class: Porphyrin-containing compound metabolism. Proteins placed by automatic annotation (unreviewed entries).

Sub-pathway: heme O from protoheme
Step 1 of 1: heme o synthase (EC 2.5.1.141). Genes: ctaB (RNA01_10970, A0A512HFE7)
  heme b + (2E,6E)-farnesyl diphosphate + H2O = Fe(II)-heme o + diphosphate [RHEA:28070]
